Organism: Oryza sativa Japonica Group
Source: MapMan bin assignment (MapMan store resource 541)

Genes assigned to this bin (1):
- LOC4326517 (uncharacterized LOC4326517)

MapMan bin: Photosynthesis > photophosphorylation > cytochrome b6/f complex > assembly > assembly factor (HCF153)
Identifier: 1.1.2.9.3
Parent bin: Photosynthesis > photophosphorylation > cytochrome b6/f complex > assembly
